Pathway: Galactose metabolism - Ictidomys tridecemlineatus (thirteen-lined ground squirrel)
KEGG pathway iti00052
Organism: Ictidomys tridecemlineatus (thirteen-lined ground squirrel) (Eukaryotes > Animals > Mammals > Rodents)
Genes are placed on KEGG's reference pathway by orthology. The organism may not use every step.
Class: Metabolism > Carbohydrate metabolism

## Galactose degradation, Leloir pathway, galactose => alpha-D-glucose-1P (module M00632, complete in this genome)
1) D-Galactose <=> alpha-D-Galactose (R10619, EC 5.1.3.3). Catalysed by aldose 1-epimerase: 101967464, 101967759.
2) alpha-D-Galactose => alpha-D-Galactose 1-phosphate. ATP + alpha-D-Galactose <=> ADP + alpha-D-Galactose 1-phosphate (R01092, EC 2.7.1.6). Catalysed by galactokinase: Galk1 (101962977).
3) alpha-D-Galactose 1-phosphate + UDP-glucose <=> UDP-alpha-D-galactose + D-Glucose 1-phosphate. UDP-glucose + alpha-D-Galactose 1-phosphate <=> D-Glucose 1-phosphate + UDP-alpha-D-galactose (R00955, EC 2.7.7.12). Catalysed by UDPglucose--hexose-1-phosphate uridylyltransferase: Galt (101970458).
4) UDP-alpha-D-galactose <=> UDP-glucose. UDP-glucose <=> UDP-alpha-D-galactose (R00291, EC 5.1.3.2). Catalysed by UDP-glucose 4-epimerase: Gale (101967810).

## Further reactions
  D-Galactose <=> Galactitol. D-Galactose + NADH + H+ <=> Galactitol + NAD+ (R01093, EC 1.1.1.21). Catalysed by aldehyde reductase: Akr1b10 (101962968), 101973436, Akr1b1 (101973741).
  D-Tagatose 6-phosphate <=> D-Tagatose 1,6-bisphosphate. D-Tagatose 6-phosphate + ATP <=> D-Tagatose 1,6-bisphosphate + ADP (R03236, EC 2.7.1.11). Catalysed by 6-phosphofructokinase 1: Pfkp (101957109), Pfkm (101962757), Pfkl (101963129).
  D-Tagatose 6-phosphate <=> D-Tagatose 1,6-bisphosphate. CTP + D-Tagatose 6-phosphate <=> CDP + D-Tagatose 1,6-bisphosphate (R03237, EC 2.7.1.11). Catalysed by 6-phosphofructokinase 1: Pfkp, Pfkm, Pfkl.
  D-Tagatose 6-phosphate <=> D-Tagatose 1,6-bisphosphate. UTP + D-Tagatose 6-phosphate <=> UDP + D-Tagatose 1,6-bisphosphate (R03238, EC 2.7.1.11). Catalysed by 6-phosphofructokinase 1: Pfkp, Pfkm, Pfkl.
  D-Tagatose 6-phosphate <=> D-Tagatose 1,6-bisphosphate. ITP + D-Tagatose 6-phosphate <=> IDP + D-Tagatose 1,6-bisphosphate (R03239, EC 2.7.1.11). Catalysed by 6-phosphofructokinase 1: Pfkp, Pfkm, Pfkl.
  D-Galactose <=> Galactitol. D-Galactose + NADPH + H+ <=> Galactitol + NADP+ (R01095, EC 1.1.1.21). Catalysed by aldehyde reductase: Akr1b10, 101973436, Akr1b1.
  UDP-alpha-D-galactose => Lactose. UDP-alpha-D-galactose + D-Glucose <=> UDP + Lactose (R00503, EC 2.4.1.22). Catalysed by alpha-lactalbumin: Lalba (101965239); beta-1,4-galactosyltransferase 1: B4galt1 (101960485); beta-1,4-galactosyltransferase 2: B4galt2 (101960433).
  Lactose => alpha-D-Glucose + D-Galactose. Lactose + H2O <=> alpha-D-Glucose + D-Galactose (R01678, EC 3.2.1.108, 3.2.1.23). Catalysed by lactase-phlorizin hydrolase: Lct (101957467); beta-galactosidase: Glb1 (101961768).
  alpha-D-Glucose <=> alpha-D-Glucose 6-phosphate. ATP + alpha-D-Glucose <=> ADP + alpha-D-Glucose 6-phosphate (R01786, EC 2.7.1.1, 2.7.1.2). Catalysed by hexokinase: Hk1 (101958577), Hkdc1 (101958862), Hk3 (101962501), 101968314, Hk2 (101973538); glucokinase: Gck (101958068).
  alpha-D-Glucose 6-phosphate <=> alpha-D-Glucose. alpha-D-Glucose 6-phosphate + H2O <=> alpha-D-Glucose + Orthophosphate (R01788, EC 3.1.3.9). Catalysed by glucose-6-phosphatase: G6pc2 (101966469), G6pc3 (101971812), G6pc1 (101974357).
  alpha-D-Galactosyl-(1->3)-1D-myo-inositol <=> D-Galactose + myo-Inositol. alpha-D-Galactosyl-(1->3)-1D-myo-inositol + H2O <=> myo-Inositol + D-Galactose (R01194, EC 3.2.1.22). Catalysed by alpha-galactosidase: Gla (101967068).
  Raffinose => Sucrose. Raffinose + H2O <=> D-Galactose + Sucrose (R01103, EC 3.2.1.22). Catalysed by alpha-galactosidase: Gla.
  Sucrose => D-Glucose + D-Fructose. Sucrose + H2O <=> D-Fructose + D-Glucose (R00801, EC 3.2.1.10, 3.2.1.20, 3.2.1.48). Catalysed by sucrase-isomaltase: Si (101967710); maltase-glucoamylase: Mgam (101957070), Mgam2 (101967167); lysosomal alpha-glucosidase: Gaa (101978312); neutral alpha-glucosidase C: Ganc (101974134).
  Melibiose => D-Galactose + D-Glucose. Melibiose + H2O <=> D-Galactose + D-Glucose (R01101, EC 3.2.1.22). Catalysed by alpha-galactosidase: Gla.
  Stachyose => D-Galactose + Raffinose. Stachyose + H2O <=> Raffinose + D-Galactose (R03634, EC 3.2.1.22). Catalysed by alpha-galactosidase: Gla.
  D-Gal alpha 1->6D-Gal alpha 1->6D-Glucose => Melibiose + D-Galactose. D-Gal alpha 1->6D-Gal alpha 1->6D-Glucose + H2O <=> D-Galactose + Melibiose (R05549, EC 3.2.1.22). Catalysed by alpha-galactosidase: Gla.
  D-Glucose 1-phosphate <=> UDP-glucose. UTP + D-Glucose 1-phosphate <=> Diphosphate + UDP-glucose (R00289, EC 2.7.7.9). Catalysed by UTP--glucose-1-phosphate uridylyltransferase: Ugp2 (101976525).
  D-Glucose 1-phosphate <=> alpha-D-Glucose 6-phosphate (R00959, EC 5.4.2.2). Catalysed by phosphoglucomutase: Pgm1 (101966267); phosphoglucomutase / phosphopentomutase: Pgm2 (101965901).
  3-beta-D-Galactosyl-sn-glycerol <=> Glycerol + D-Galactose. 3-beta-D-Galactosyl-sn-glycerol + H2O <=> D-Galactose + Glycerol (R01104, EC 3.2.1.22). Catalysed by alpha-galactosidase: Gla.
  Epimelibiose <=> D-Mannose + D-Galactose. Epimelibiose + H2O <=> D-Mannose + D-Galactose (R01329, EC 3.2.1.22). Catalysed by alpha-galactosidase: Gla.
  Melibiitol <=> D-Sorbitol + D-Galactose. Melibiitol + H2O <=> D-Sorbitol + D-Galactose (R02926, EC 3.2.1.22). Catalysed by alpha-galactosidase: Gla.

## Compounds on the reference map, across all species
UDP-glucose; D-Glucose; UDP-alpha-D-galactose; D-Fructose 6-phosphate; Sucrose; D-Fructose; D-Glucose 1-phosphate; Glycerone phosphate; Glycerol; D-Glyceraldehyde 3-phosphate; D-Galactose; myo-Inositol; D-Mannose; Lactose; alpha-D-Glucose; alpha-D-Galactose 1-phosphate; Raffinose; D-Glyceraldehyde; alpha-D-Glucose 6-phosphate; D-Sorbitol; D-Tagatose; D-Galactonate; alpha-D-Galactose; D-Tagatose 6-phosphate; D-Galactose 6-phosphate; N-Acetyl-D-galactosamine; 2-Dehydro-3-deoxy-D-galactonate; alpha-D-Galactosyl-(1->3)-1D-myo-inositol; 2-Dehydro-3-deoxy-6-phospho-D-galactonate; Stachyose; Galactitol; D-Galactosamine; D-Galactono-1,5-lactone; D-Galactono-1,4-lactone; UDP-alpha-D-galactofuranose; D-Tagatose 1,6-bisphosphate; Lactose 6'-phosphate; Melibiitol; Epimelibiose; 3-beta-D-Galactosyl-sn-glycerol; Melibiose; D-Gal alpha 1->6D-Gal alpha 1->6D-Glucose; Galactan; Galactitol 1-phosphate; N-Acetyl-D-galactosamine 6-phosphate; D-Galactosamine 6-phosphate

## Modules complete in this genome
  Galactose degradation, Leloir pathway, galactose => alpha-D-glucose-1P (M00632)
  UDP-Gal biosynthesis, Gal => UDP-Gal (M00554)

## Related pathways
  Glycolysis / Gluconeogenesis; Pentose phosphate pathway; Pentose and glucuronate interconversions; Fructose and mannose metabolism; Amino sugar and nucleotide sugar metabolism
